S-adenosyl-L-methionine biosynthesis in Dictyocaulus viviparus

Class: Amino-acid biosynthesis. Proteins placed by automatic annotation (unreviewed entries).

Sub-pathway: S-adenosyl-L-methionine from L-methionine
Step 1 of 1: methionine adenosyltransferase (EC 2.5.1.6). Genes: DICVIV_01949 (A0A0D8Y569)
  L-methionine + ATP + H2O = S-adenosyl-L-methionine + phosphate + diphosphate [RHEA:21080]
